Malonyl-CoA biosynthesis in Desulfatibacillum aliphaticivorans

Class: Lipid metabolism. Proteins placed by automatic annotation (unreviewed entries).

Sub-pathway: malonyl-CoA from acetyl-CoA
Step 1 of 1: biotin carboxylase (EC 6.3.4.14). Genes: Dalk_2550 (B8FFI3)
  N(6)-biotinyl-L-lysyl-[protein] + hydrogencarbonate + ATP = N(6)-carboxybiotinyl-L-lysyl-[protein] + ADP + phosphate + H(+) [RHEA:13501]

Not placed at a step:
Other members. Genes: Dalk_0538 (B8FHF6)
